Organism: Setaria viridis
Source: MapMan bin assignment (PLAZA 5.0)

Genes assigned to this bin (2):
- LOC117834225 (protein-tyrosine-phosphatase PTP1)
- LOC117865163 (protein-tyrosine-phosphatase PTP1)

MapMan bin: Protein modification > phosphorylation > protein tyrosine phosphatase (PTP) superfamily > classical PTP phosphatase
Identifier: 18.4.24.1
Parent bin: Protein modification > phosphorylation > protein tyrosine phosphatase (PTP) superfamily
